One subsystem of EMBL GEMs Streptomyces caatingaensis CMAA 1322, a genome-scale metabolic model of Streptomyces caatingaensis CMAA 1322: 5 reactions and 5 genes.
The model file names no subsystems; reactions are grouped by the subsystem or pathway that their identifiers have in BiGG, VMH, KEGG or MetaCyc, so a group may be only a fragment of its pathway.

1. Acetyl CoA C acyltransferase  decanoyl CoA, EC 2.3.1.16
   Acetyl-CoA + Decanoyl CoA <-> 3-Oxododecanoyl-CoA + CoA  (cytosol)
   Genes: WP_049713884.1

2. Acetyl CoA C acyltransferase  dodecanoyl CoA
   Acetyl-CoA + Dodecanoyl CoA n C120CoA <-> 3-Oxotetradecanoyl-CoA + CoA  (cytosol)
   Genes: WP_049713884.1

3. Acyl CoA dehydrogenase  2 methylbutnoyl CoA, EC 1.3.99.2
   O2 + 2 2-Methylbutanoyl-CoA -> 2 H2O + 2 Trans-2-Methylbut-2-enoyl-CoA  (cytosol)
   Genes: WP_049717783.1 or WP_049719564.1

4. Acyl CoA dehydrogenase  decanoyl CoA, EC 1.1.1, 1.3.99.3
   NAD+ + Decanoyl CoA <-> Trans-Dec-2-enoyl-CoA + H+ + NADH  (cytosol)
   Genes: WP_049713854.1 or WP_049718507.1

5. Acyl CoA dehydrogenase  dodecanoyl CoA
   NAD+ + Dodecanoyl CoA n C120CoA <-> H+ + NADH + Trans Dodec 2 enoyl CoA  (cytosol)
   Genes: WP_049713854.1 or WP_049718507.1

Subsystem: Lipids